Nitrogen metabolism - Paenibacillus bovis
KEGG pathway pbv00910
Organism: Paenibacillus bovis (Prokaryotes > Bacteria > Bacilli > Paenibacillus)
Projected from a reference pathway through KEGG orthologs, so not all of it need apply to this organism.
Class: Metabolism > Energy metabolism

Assimilatory nitrate reduction, nitrate => ammonia (module M00531, complete in this genome):
Step 1: Nitrate <=> Nitrite. Nitrite + Acceptor + H2O <=> Nitrate + Reduced acceptor (R00798, EC 1.7.99.-). Catalysed by nitrate reductase / nitrite oxidoreductase, alpha subunit: AR543_14665; nitrate reductase / nitrite oxidoreductase, beta subunit: AR543_14660; assimilatory nitrate reductase catalytic subunit: AR543_07855; nitrate reductase gamma subunit: AR543_14650.
Step 2: Nitrite => Ammonia. Ammonia + 3 NAD+ + 2 H2O <=> Nitrite + 3 NADH + 3 H+ (R00787, EC 1.7.1.4). Catalysed by nitrite reductase [NAD(P)H] small subunit: AR543_00560, AR543_06940, AR543_13955; nitrite reductase [NAD(P)H] large subunit: AR543_06935, AR543_00555, AR543_07860, AR543_13950. Alternatively: Ammonia + 3 NADP+ + 2 H2O <=> Nitrite + 3 NADPH + 3 H+ (R00789, EC 1.7.1.4). Catalysed by nitrite reductase [NAD(P)H] small subunit: AR543_00560, AR543_06940, AR543_13955; nitrite reductase [NAD(P)H] large subunit: AR543_06935, AR543_00555, AR543_07860, AR543_13950.

Further reactions:
* Nitrate => Nitrite. Nitrate + Hydroquinone <=> Nitrite + Quinone + H2O (R09497, EC 1.7.5.1). Catalysed by nitrate reductase / nitrite oxidoreductase, alpha subunit: AR543_14665; nitrate reductase / nitrite oxidoreductase, beta subunit: AR543_14660; nitrate reductase gamma subunit: AR543_14650.
* Ammonia => L-Glutamine. ATP + L-Glutamate + Ammonia <=> ADP + Orthophosphate + L-Glutamine (R00253, EC 6.3.1.2). Catalysed by glutamine synthetase: AR543_09425, AR543_15295.
* L-Glutamate <=> Ammonia. L-Glutamate + NADP+ + H2O <=> 2-Oxoglutarate + Ammonia + NADPH + H+ (R00248, EC 1.4.1.13). Catalysed by glutamate synthase (NADPH) large chain: AR543_08235; glutamate synthase (NADPH) small chain: AR543_15140.
* L-Glutamine => L-Glutamate. 2 L-Glutamate + NADP+ <=> L-Glutamine + 2-Oxoglutarate + NADPH + H+ (R00114, EC 1.4.1.13). Catalysed by glutamate synthase (NADPH) large chain: AR543_08235; glutamate synthase (NADPH) small chain: AR543_15140.
* CO2 => HCO3-. HCO3- + H+ <=> CO2 + H2O (R10092, EC 4.2.1.1). Catalysed by carbonic anhydrase: AR543_15385; carbonic anhydrase: AR543_09515.
* Hydroxylamine => Ammonia. Ammonia + NAD+ + H2O <=> Hydroxylamine + NADH + H+ (R00143, EC 1.7.99.1). Catalysed by hydroxylamine reductase: AR543_14595.

Other genes on the map:
* AR543_07880: MFS transporter [K02575]
* AR543_14630: nitrate/nitrite transporter [K02575]

Modules complete in this genome:
* Assimilatory nitrate reduction, nitrate => ammonia (M00531)
